Solute transport > carrier-mediated transport > plastidial nitrite transporter (NITR2)
Solanum lycopersicum, MapMan bin assignment (MapMan store resource 539)

Identifier: 24.2.23
Parent bin: Solute transport > carrier-mediated transport

Genes assigned to this bin (1):
- LOC101244759 (uncharacterized LOC101244759)
